A KEGG organism pathway
Organism: Providencia sp. TYF-12 (Prokaryotes > Bacteria > Enterobacteria > Providencia)
Projected from a reference pathway through KEGG orthologs, so not all of it need apply to this organism.
Only part of this genome's gene assignments is listed here.

Reactions
L-Aspartate => 4-Phospho-L-aspartate. ATP + L-Aspartate <=> ADP + 4-Phospho-L-aspartate (R00480, EC 2.7.2.4). Catalysed by aspartate kinase: lysC (ABE954_02250); bifunctional aspartokinase / homoserine dehydrogenase 1: thrA (ABE954_03500).
Sulfate => Adenylyl sulfate. ATP + Sulfate <=> Diphosphate + Adenylyl sulfate (R00529, EC 2.7.7.4). Catalysed by sulfate adenylyltransferase subunit 1: cysN (ABE954_05005); sulfate adenylyltransferase subunit 2: cysD (ABE954_05000).
(2S,4S)-4-Hydroxy-2,3,4,5-tetrahydrodipicolinate => 2,3,4,5-Tetrahydrodipicolinate. 2,3,4,5-Tetrahydrodipicolinate + NAD+ + H2O <=> (2S,4S)-4-Hydroxy-2,3,4,5-tetrahydrodipicolinate + NADH + H+ (R04198, EC 1.17.1.8). Catalysed by 4-hydroxy-tetrahydrodipicolinate reductase: dapB (ABE954_03640).
(2S,4S)-4-Hydroxy-2,3,4,5-tetrahydrodipicolinate => 2,3,4,5-Tetrahydrodipicolinate. 2,3,4,5-Tetrahydrodipicolinate + NADP+ + H2O <=> (2S,4S)-4-Hydroxy-2,3,4,5-tetrahydrodipicolinate + NADPH + H+ (R04199, EC 1.17.1.8). Catalysed by 4-hydroxy-tetrahydrodipicolinate reductase: dapB.

Other genes on the map
asd (ABE954_00030): aspartate-semialdehyde dehydrogenase [K00133; EC 1.2.1.11]

Name of this pathway: Monobactam biosynthesis - Providencia sp. TYF-12
KEGG pathway prov00261
Class: Metabolism > Biosynthesis of other secondary metabolites

Monobactams are beta-lactam antibiotics containing a monocyclic beta-lactam nucleus, which is structurally different from penicillin and cephalosporin core structures with another fused ring. This diagram shows biosynthesis of nocardicin A, a naturally occurring monobactam, via the pentapeptide formed by condensation of L-4-hydroxyphenylglycine (L-pHPG), L-arginine and L-serine. Other naturally occurring monobactams are also shown but the biosynthetic pathway is not yet fully characterized. Sulfazecin and other 3-aminomonobactamic acid derivatives are derived from serine or threonine, and tabtoxinine-beta-lactam is a phytotoxin. Aztreonam, a synthetic monobactam originally isolated as SQ 26,180 from Chromobacterium violaceum, is the first clinically used monobactam.
